N(7)-methylguanine-tRNA biosynthesis in Rhinocladiella mackenziei CBS 650.93

Class: tRNA modification. Proteins placed by automatic annotation (unreviewed entries).

Member: uroporphyrinogen decarboxylase (EC 4.1.1.37). Genes: Z518_07748 (A0A0D2IED9)
  uroporphyrinogen I + 4 H(+) = coproporphyrinogen I + 4 CO2 [RHEA:31239]
  uroporphyrinogen III + 4 H(+) = coproporphyrinogen III + 4 CO2 [RHEA:19865]
Member: tRNA (guanine(46)-N(7))-methyltransferase (EC 2.1.1.33). Genes: TRM8 (Z518_10264, A0A0D2FDG6)
  guanosine(46) in tRNA + S-adenosyl-L-methionine = N(7)-methylguanosine(46) in tRNA + S-adenosyl-L-homocysteine [RHEA:42708]
